A KEGG organism pathway
Organism: Caldicellulosiruptor hydrothermalis (Prokaryotes > Bacteria > other Bacillota > Caldicellulosiruptor)
Projected from a reference pathway through KEGG orthologs, so not all of it need apply to this organism.

[Reaction sequence 1]
1. L-Aspartate => 4-Phospho-L-aspartate. ATP + L-Aspartate <=> ADP + 4-Phospho-L-aspartate (R00480, EC 2.7.2.4). Catalysed by aspartate kinase: Calhy_0814.
2. 4-Phospho-L-aspartate => L-Aspartate 4-semialdehyde. L-Aspartate 4-semialdehyde + Orthophosphate + NADP+ <=> 4-Phospho-L-aspartate + NADPH + H+ (R02291, EC 1.2.1.11). Catalysed by aspartate-semialdehyde dehydrogenase: Calhy_1599.
3. L-Aspartate 4-semialdehyde <=> L-Homoserine. L-Homoserine + NAD+ <=> L-Aspartate 4-semialdehyde + NADH + H+ (R01773, EC 1.1.1.3). Catalysed by homoserine dehydrogenase: Calhy_0816. Alternatively: L-Homoserine + NADP+ <=> L-Aspartate 4-semialdehyde + NADPH + H+ (R01775, EC 1.1.1.3). Catalysed by homoserine dehydrogenase: Calhy_0816.
4. L-Homoserine => O-Phospho-L-homoserine. ATP + L-Homoserine <=> ADP + O-Phospho-L-homoserine (R01771, EC 2.7.1.39). Catalysed by homoserine kinase: Calhy_0815.
5. O-Phospho-L-homoserine => L-Threonine. O-Phospho-L-homoserine + H2O <=> L-Threonine + Orthophosphate (R01466, EC 4.2.3.1). Catalysed by threonine synthase: Calhy_2001.

[Reaction sequence 2 (genes listed for only part of it)]
1. 3-Phospho-D-glycerate <=> 3-Phosphonooxypyruvate. 3-Phospho-D-glycerate + NAD+ <=> 3-Phosphonooxypyruvate + NADH + H+ (R01513, EC 1.1.1.95). Catalysed by D-3-phosphoglycerate dehydrogenase / 2-oxoglutarate reductase: Calhy_0502, Calhy_0632, Calhy_2453.
2. 3-Phosphonooxypyruvate <=> O-Phospho-L-serine. Reaction R04173. No gene is listed for this step.
3. O-Phospho-L-serine => L-Serine. O-Phospho-L-serine + H2O <=> L-Serine + Orthophosphate (R00582, EC 3.1.3.3). Catalysed by phosphoserine phosphatase: Calhy_1404.

[Further reactions]
- Glycine <=> L-Serine. 5,10-Methylenetetrahydrofolate + Glycine + H2O <=> Tetrahydrofolate + L-Serine (R00945, EC 2.1.2.1). Catalysed by glycine hydroxymethyltransferase: Calhy_1676.
- Dihydrolipoylprotein => Lipoylprotein. Dihydrolipoylprotein + NAD+ <=> Lipoylprotein + NADH + H+ (R03815, EC 1.8.1.4). Catalysed by dihydrolipoyl dehydrogenase: Calhy_1966.
- Glycine <=> L-2-Amino-3-oxobutanoic acid. Acetyl-CoA + Glycine <=> CoA + L-2-Amino-3-oxobutanoic acid (R00371, EC 2.3.1.29). Catalysed by glycine C-acetyltransferase: Calhy_0556.
- L-Serine => L-Tryptophan. L-Serine + Indoleglycerol phosphate <=> L-Tryptophan + D-Glyceraldehyde 3-phosphate + H2O (R02722, EC 4.2.1.20). Catalysed by tryptophan synthase alpha chain: Calhy_1061; tryptophan synthase beta chain: Calhy_1060.
- D-Glycerate => 2-Phospho-D-glycerate. D-Glycerate + ATP <=> 2-Phospho-D-glycerate + ADP (R08572, EC 2.7.1.165). Catalysed by glycerate 2-kinase: Calhy_0684.
- 2-Phospho-D-glycerate <=> 3-Phospho-D-glycerate (R01518, EC 5.4.2.12). Catalysed by 2,3-bisphosphoglycerate-independent phosphoglycerate mutase: Calhy_1331.

This pathway is Glycine, serine and threonine metabolism - Caldicellulosiruptor hydrothermalis.
KEGG pathway chd00260
Class: Metabolism > Amino acid metabolism

[Modules complete in this genome]
- Threonine biosynthesis, aspartate => homoserine => threonine (M00018)
